Organism: Petunia axillaris
Source: MapMan bin assignment (PLAZA 5.0)

Factor (1):
Peaxi162Scf00045g00177

Factor (1):
Peaxi162Scf00694g00221

Factor (1):
Peaxi162Scf00435g01012

Factor (1):
Peaxi162Scf00516g00672

Factor (1):
Peaxi162Scf00015g00456

Factor (2):
Peaxi162Scf00394g00020 Peaxi162Scf00307g01422

MapMan bin: Protein biosynthesis > ribosome biogenesis > small ribosomal subunit (SSU) > SSU processome > pre-40S ribosomal subunit nuclear assembly > UtpB module
Identifier: 17.1.3.2.1.3
Parent bin: Protein biosynthesis > ribosome biogenesis > small ribosomal subunit (SSU) > SSU processome > pre-40S ribosomal subunit nuclear assembly
Child terms with annotated genes: Protein biosynthesis > ribosome biogenesis > small ribosomal subunit (SSU) > SSU processome > pre-40S ribosomal subunit nuclear assembly > UtpB module > assembly factor (UTP18) (1); Protein biosynthesis > ribosome biogenesis > small ribosomal subunit (SSU) > SSU processome > pre-40S ribosomal subunit nuclear assembly > UtpB module > assembly factor (UTP21) (1); Protein biosynthesis > ribosome biogenesis > small ribosomal subunit (SSU) > SSU processome > pre-40S ribosomal subunit nuclear assembly > UtpB module > assembly factor (UTP12) (1); Protein biosynthesis > ribosome biogenesis > small ribosomal subunit (SSU) > SSU processome > pre-40S ribosomal subunit nuclear assembly > UtpB module > assembly factor (TOZ) (1); Protein biosynthesis > ribosome biogenesis > small ribosomal subunit (SSU) > SSU processome > pre-40S ribosomal subunit nuclear assembly > UtpB module > assembly factor (PWP2/UTP1) (1); Protein biosynthesis > ribosome biogenesis > small ribosomal subunit (SSU) > SSU processome > pre-40S ribosomal subunit nuclear assembly > UtpB module > assembly factor (UTP6) (2)
